# Neomycin, kanamycin and gentamicin biosynthesis - Sceloporus undulatus (fence lizard)
KEGG pathway sund00524
Organism: Sceloporus undulatus (fence lizard) (Eukaryotes > Animals > Reptiles > Squamata)
Derived from the reference map by orthology, which does not show that the pathway is active here.
Class: Metabolism > Biosynthesis of other secondary metabolites

Reactions
* D-Glucose => D-Glucose 6-phosphate. ATP + D-Glucose <=> ADP + D-Glucose 6-phosphate (R00299, EC 2.7.1.1, 2.7.1.2). Catalysed by hexokinase: HK3 (121924101), 121925397, HKDC1 (121925398), HK2 (121935123); glucokinase: GCK (121934329).
